MapMan bin: Multi-process regulation > circadian clock system > time-of-day-dependent expressed repressor (PRR)
Species: Tripterygium wilfordii
Database: MapMan bin assignment (PLAZA 5.0)
Identifier: 27.1.4
Parent bin: Multi-process regulation > circadian clock system

Genes assigned to this bin (5):
- TWI23G0042
- TWI59G1255
- TWI79G0853
- TWI31G0136
- TWI14G0272
